Organism: Cryobacterium luteum. Proteins placed by automatic annotation (unreviewed entries).

Sub-pathway: menaquinol from 1,4-dihydroxy-2-naphthoate
Step 1 of 2: 1,4-dihydroxy-2-naphthoate polyprenyltransferase (EC 2.5.1.74). Genes: menA (E3O10_12425, A0A5F0D4C1)
  an all-trans-polyprenyl diphosphate + 1,4-dihydroxy-2-naphthoate + H(+) = a 2-demethylmenaquinol + CO2 + diphosphate [RHEA:26478]
Step 2 of 2: demethylmenaquinone methyltransferase (EC 2.1.1.163). Genes: ubiE (E3O10_12315, A0A5F0D3V5)
  a 2-demethylmenaquinol + S-adenosyl-L-methionine = a menaquinol + S-adenosyl-L-homocysteine + H(+) [RHEA:42640]

Not placed at a step:
Member: o-succinylbenzoate synthase (EC 4.2.1.113). Genes: menC (E3O10_12455, A0A1H8APH4)
  (1R,6R)-6-hydroxy-2-succinyl-cyclohexa-2,4-diene-1-carboxylate = 2-succinylbenzoate + H2O [RHEA:10196]
Member: 2-succinyl-5-enolpyruvyl-6-hydroxy-3-cyclohexene-1-carboxylic-acid synthase (EC 2.2.1.9). Genes: menD (E3O10_12410, A0A1H8AQC5)
  isochorismate + 2-oxoglutarate + H(+) = 5-enolpyruvoyl-6-hydroxy-2-succinyl-cyclohex-3-ene-1-carboxylate + CO2 [RHEA:25593]
Member: 1,4-dihydroxy-2-naphthoyl-CoA synthase (EC 4.1.3.36). Genes: menB (E3O10_12435, A0A1H8AP16)
  2-succinylbenzoyl-CoA + H(+) = 1,4-dihydroxy-2-naphthoyl-CoA + H2O [RHEA:26562]
Other members. Genes: menC (E3O10_03320, A0A1H8J4I7)

Pathway: menaquinone biosynthesis (quinol/quinone metabolism) in Cryobacterium luteum.
